One subsystem of EMBL GEMs Marinobacterium georgiense DSM 11526, a genome-scale metabolic model of Marinobacterium georgiense DSM 11526: 7 reactions and 10 genes.
The model file names no subsystems; reactions are grouped by the subsystem or pathway that their identifiers have in BiGG, VMH, KEGG or MetaCyc, so a group may be only a fragment of its pathway.

- 4-Hydroxybenzoate + H+ + NADPH + O2 → H2O + NADP+ + 3,4-Dihydroxybenzoate in the cytosol. 4 hydroxybenzoate NADPHoxygen oxidoreductase  3 hydroxylating (EC 1.14.13.33), encoded by WP_091827338.1.
- H+ + NADH + O2 + Benzoate → NAD+ + Cis-1,2-Dihydroxycyclohexa-3,5-diene-1-carboxylate in the cytosol. Benzoate 1,2-dioxygenase (EC 1.14.12.10), encoded by (WP_091828226.1 and WP_091828227.1) or (WP_091821867.1 and WP_091822802.1 and WP_091828226.1) or (WP_091828225.1 and WP_091828226.1 and WP_091828227.1).
- NAD+ + Cis-1,2-Dihydroxycyclohexa-3,5-diene-1-carboxylate → CO2 + NADH + Catechol in the cytosol. 1,2-dihydrodihydroxybenzoate dehydrogenase (EC 1.3.1.25), encoded by WP_091828228.1.
- ATP + CoA + Ferulate → AMP + Diphosphate + Feruloyl-CoA in the cytosol. Feruloyl coenzyme A synthetase  AMP forming (EC 6.2.1.34), encoded by WP_091827979.1.
- H2O + Feruloyl-CoA → Acetyl-CoA + Vanillin in the cytosol. Enoyl coa hydratasealdolase (EC 4.1.2.41), no gene assigned.
- H2O + NAD+ + Vanillin → 2 H+ + NADH + Vanillate in the cytosol. VanillinNAD oxidoreductase (EC 1.2.1.67), no gene assigned.
- H+ + NADH + O2 + Vanillate → Formaldehyde + H2O + NAD+ + 3,4-Dihydroxybenzoate in the cytosol. Vanillateoxygen oxidoreductase  demethylating (EC 1.14.13.82), encoded by WP_091827967.1 and WP_091827968.1.

Genes: WP_091827338.1, WP_091828226.1, WP_091828227.1, WP_091821867.1, WP_091822802.1, WP_091828225.1, WP_091828228.1, WP_091827979.1, WP_091827967.1, WP_091827968.1

Subsystem: Aromatic Compounds Degradation, B Ketoadipate pathway